Pathway: Glycolysis / Gluconeogenesis - Methanomethylophilus alvi
KEGG pathway max00010
Organism: Methanomethylophilus alvi (Prokaryotes > Archaea > Thermoplasmatota > Methanomethylophilus)
Projected from a reference pathway through KEGG orthologs, so not all of it need apply to this organism.
Class: Metabolism > Carbohydrate metabolism

Glycolysis is the process of converting glucose into pyruvate and generating small amounts of ATP (energy) and NADH (reducing power). It is a central pathway that produces important precursor metabolites: six-carbon compounds of glucose-6P and fructose-6P and three-carbon compounds of glycerone-P, glyceraldehyde-3P, glycerate-3P, phosphoenolpyruvate, and pyruvate. Acetyl-CoA, another important precursor metabolite, is produced by oxidative decarboxylation of pyruvate. When the enzyme genes of this pathway are examined in completely sequenced genomes, the reaction steps of three-carbon compounds from glycerone-P to pyruvate form a conserved core module, which is found in almost all organisms and which sometimes contains operon structures in bacterial genomes. Gluconeogenesis is a synthesis pathway of glucose from noncarbohydrate precursors. It is essentially a reversal of glycolysis with minor variations of alternative paths.

[Gluconeogenesis, oxaloacetate => fructose-6P (module M00003, partly present)]
(1) Oxaloacetate => Phosphoenolpyruvate. Reaction R00431 or R00726 or R00341. No gene is listed for this step.
(2) Phosphoenolpyruvate <=> 2-Phospho-D-glycerate. 2-Phospho-D-glycerate <=> Phosphoenolpyruvate + H2O (R00658, EC 4.2.1.11). Catalysed by enolase 1/2/3: MMALV_04790.
(3) 2-Phospho-D-glycerate <=> 3-Phospho-D-glycerate (R01518, EC 5.4.2.11, 5.4.2.12). Catalysed by 2,3-bisphosphoglycerate-dependent phosphoglycerate mutase: MMALV_09640; 2,3-bisphosphoglycerate-independent phosphoglycerate mutase: MMALV_04820.
(4) 3-Phospho-D-glycerate <=> 3-Phospho-D-glyceroyl phosphate. ATP + 3-Phospho-D-glycerate <=> ADP + 3-Phospho-D-glyceroyl phosphate (R01512, EC 2.7.2.3). Catalysed by phosphoglycerate kinase: MMALV_15100.
(5) 3-Phospho-D-glyceroyl phosphate <=> D-Glyceraldehyde 3-phosphate. D-Glyceraldehyde 3-phosphate + Orthophosphate + NAD+ <=> 3-Phospho-D-glyceroyl phosphate + NADH + H+ (R01061, EC 1.2.1.59). Catalysed by glyceraldehyde-3-phosphate dehydrogenase (NAD(P)+) (phosphorylating): MMALV_15110. Alternatively: D-Glyceraldehyde 3-phosphate + Orthophosphate + NADP+ <=> 3-Phospho-D-glyceroyl phosphate + NADPH + H+ (R01063, EC 1.2.1.59). Catalysed by glyceraldehyde-3-phosphate dehydrogenase (NAD(P)+) (phosphorylating): MMALV_15110.
(6) D-Glyceraldehyde 3-phosphate <=> Glycerone phosphate (R01015, EC 5.3.1.1). Catalysed by triosephosphate isomerase (TIM): MMALV_09930.
(7) Glycerone phosphate + D-Glyceraldehyde 3-phosphate <=> D-Fructose 1,6-bisphosphate. D-Fructose 1,6-bisphosphate <=> Glycerone phosphate + D-Glyceraldehyde 3-phosphate (R01068, EC 4.1.2.13). Catalysed by fructose 1,6-bisphosphate aldolase/phosphatase: MMALV_09940; fructose-bisphosphate aldolase / 2-amino-3,7-dideoxy-D-threo-hept-6-ulosonate synthase: MMALV_05100.
(8) D-Fructose 1,6-bisphosphate => D-Fructose 6-phosphate. D-Fructose 1,6-bisphosphate + H2O <=> D-Fructose 6-phosphate + Orthophosphate (R00762, EC 3.1.3.11). Catalysed by fructose 1,6-bisphosphate aldolase/phosphatase: MMALV_09940.

[Further reactions]
alpha-D-Glucose 6-phosphate <=> D-Fructose 6-phosphate (R13199, EC 5.3.1.9). Catalysed by glucose/mannose-6-phosphate isomerase: MMALV_01010, MMALV_05310.
Pyruvate <=> Acetyl-CoA. 2 Reduced ferredoxin + Acetyl-CoA + CO2 + 2 H+ <=> 2 Oxidized ferredoxin + Pyruvate + CoA (R01196, EC 1.2.7.1). Catalysed by pyruvate ferredoxin oxidoreductase alpha subunit: MMALV_12090; pyruvate ferredoxin oxidoreductase beta subunit: MMALV_12080; pyruvate ferredoxin oxidoreductase delta subunit: MMALV_12100; pyruvate ferredoxin oxidoreductase gamma subunit: MMALV_12110.
alpha-D-Glucose <=> beta-D-Glucose (R01602, EC 5.1.3.3). Catalysed by aldose 1-epimerase: MMALV_05480.
alpha-D-Glucose 6-phosphate <=> beta-D-Glucose 6-phosphate (R02739, EC 5.3.1.9). Catalysed by glucose/mannose-6-phosphate isomerase: MMALV_01010, MMALV_05310.
alpha-D-Glucose 6-phosphate <=> beta-D-Fructose 6-phosphate (R02740, EC 5.3.1.9). Catalysed by glucose/mannose-6-phosphate isomerase: MMALV_01010, MMALV_05310.
Pyruvate <=> Phosphoenolpyruvate. ATP + Pyruvate + H2O <=> AMP + Phosphoenolpyruvate + Orthophosphate (R00199, EC 2.7.9.2). Catalysed by pyruvate, water dikinase: MMALV_12140.
Acetyl-CoA => Acetate. ATP + Acetate + CoA <=> ADP + Acetyl-CoA + Orthophosphate (R00229, EC 6.2.1.13). Catalysed by acetate---CoA ligase (ADP-forming): MMALV_11710.
D-Glucose 1-phosphate <=> alpha-D-Glucose 6-phosphate (R00959, EC 5.4.2.2). Catalysed by phosphomannomutase / phosphoglucomutase: MMALV_02250.

[Compounds on the reference map, across all species]
Pyruvate; Acetyl-CoA; D-Glucose; Acetate; Oxaloacetate; Thiamin diphosphate; Phosphoenolpyruvate; Acetaldehyde; D-Fructose 6-phosphate; D-Glucose 1-phosphate; Glycerone phosphate; D-Glyceraldehyde 3-phosphate; (S)-Lactate; 3-Phospho-D-glycerate; beta-D-Glucose; 3-Phospho-D-glyceroyl phosphate; alpha-D-Glucose; D-Fructose 1,6-bisphosphate; Ethanol; 2-Phospho-D-glycerate; alpha-D-Glucose 6-phosphate; 2,3-Bisphospho-D-glycerate; beta-D-Glucose 6-phosphate; Salicin; 2-(alpha-Hydroxyethyl)thiamine diphosphate; Arbutin; Arbutin 6-phosphate; Salicin 6-phosphate; Enzyme N6-(lipoyl)lysine; Enzyme N6-(dihydrolipoyl)lysine; [Dihydrolipoyllysine-residue acetyltransferase] S-acetyldihydrolipoyllysine

[Modules complete in this genome]
Pyruvate oxidation, pyruvate => acetyl-CoA (M00307)

[Related pathways]
Citrate cycle (TCA cycle); Pentose phosphate pathway; Starch and sucrose metabolism; Pyruvate metabolism; Propanoate metabolism; Carbon fixation by Calvin cycle
